Ectoine biosynthesis in Iningainema tapete BLCC-T55

Class: Amine and polyamine biosynthesis. Proteins placed by automatic annotation (unreviewed entries).

Sub-pathway: L-ectoine from L-aspartate 4-semialdehyde
Step 3 of 3: ectoine synthase (EC 4.2.1.108). Genes: ectC (ICL16_17525, A0A8J7BXH7)
  (2S)-4-acetamido-2-aminobutanoate = L-ectoine + H2O [RHEA:17281]
